RNA degradation - Phreatobacter aquaticus
KEGG pathway paqt03018
Organism: Phreatobacter aquaticus (Prokaryotes > Bacteria > Alphaproteobacteria > Phreatobacter)
The steps and any description are KEGG's general ones. This genome's genes are matched to them by orthology.
Only part of this genome's gene assignments is listed here.
Class: Genetic Information Processing > Folding, sorting and degradation

[Genes]
* E8L99_19315: RNA degradosome polyphosphate kinase [K00937; EC 2.7.4.1]
* pnp (E8L99_06215): polyribonucleotide nucleotidyltransferase [K00962; EC 2.7.7.8]
* E8L99_22440: CCA tRNA nucleotidyltransferase [K00970; EC 2.7.7.19]
* E8L99_17430: phosphopyruvate hydratase [K01689; EC 4.2.1.11]
* rho (E8L99_05570): transcription termination factor Rho [K03628]
* hfq (E8L99_17755): host factor-I protein [K03666]
* dnaK (E8L99_06285): molecular chaperone DnaK [K04043]
* groL (E8L99_08930): chaperonin GroEL [K04077; EC 5.6.1.7]
* E8L99_10470: DEAD/DEAH box helicase [K05592; EC 5.6.2.7]
* E8L99_14385: ribonuclease E/G [K08300; EC 3.1.26.12]
* E8L99_13560: DEAD/DEAH box helicase [K11927; EC 5.6.2.7]
* rnr (E8L99_18720): ribonuclease R [K12573; EC 3.1.13.1]
* ppk2 (E8L99_02630): polyphosphate kinase 2 [K22468; EC 2.7.4.34]
